External stimuli response > temperature > cold response > ICE-CBF cold acclimation transcriptional cascade > transcription factor (CBF/DREB1)
Lactuca sativa, MapMan bin assignment (PLAZA 5.0)

Identifier: 26.4.3.4.2
Parent bin: External stimuli response > temperature > cold response > ICE-CBF cold acclimation transcriptional cascade

Genes assigned to this bin (11):
Lsat_1_v5_gn_2_130641, Lsat_1_v5_gn_9_114680, Lsat_1_v5_gn_9_114720, Lsat_1_v5_gn_9_53921, Lsat_1_v5_gn_9_53960, Lsat_1_v5_gn_9_54101, Lsat_1_v5_gn_9_54680, Lsat_1_v5_gn_9_54780, Lsat_1_v5_gn_9_54860, Lsat_1_v5_gn_9_54880, Lsat_1_v5_gn_9_54900
